Ergosterol biosynthesis in Terfezia boudieri ATCC MYA-4762

Class: Steroid metabolism. Proteins placed by automatic annotation (unreviewed entries).

Other members. Genes: L211DRAFT_835537 (A0A3N4LTN5)
